Clusters of the STRING functional association network
Organism: Puccinia graminis f. sp. tritici CRL 75-36-700-3
Each line gives the genes, then the name.

PGTG_02313, PGTG_04846, PGTG_04797, PGTG_13525, PGTG_14725, PGTG_21591 -> Transcription factor TFIIH core complex, and Transcription factor TFIIE complex
PGTG_07541, PGTG_09037, PGTG_09693, PGTG_17651, PGTG_18263 -> Transcription factor TFIIF complex, and Transcription factor TFIIA complex
PGTG_00258, PGTG_01493, PGTG_01448, PGTG_01983, PGTG_01984, PGTG_01179, PGTG_02611, PGTG_02038, PGTG_03382, PGTG_03675, PGTG_04814, PGTG_07006, PGTG_06950, PGTG_09291, PGTG_09497, PGTG_15394, PGTG_20151 -> Transcription factor TFIID complex
PGTG_00258, PGTG_01493, PGTG_01448, PGTG_01179, PGTG_02038, PGTG_03675, PGTG_07006, PGTG_06950, PGTG_09291, PGTG_09497, PGTG_15394 -> Transcription factor TFIID complex
PGTG_00258, PGTG_01493, PGTG_01448, PGTG_01179, PGTG_02038, PGTG_15394 -> SLIK (SAGA-like) complex, and Transcription initiation factor IID, subunit 13
PGTG_02098, PGTG_02381, PGTG_02408, PGTG_03558, PGTG_03730, PGTG_06549, PGTG_06781, PGTG_07307, PGTG_08708, PGTG_10130, PGTG_10429, PGTG_11270, PGTG_11387, PGTG_12354, PGTG_15174, PGTG_16133, PGTG_16409, PGTG_16421, PGTG_17906, PGTG_18742, PGTG_19293, PGTG_20773, PGTG_20674, PGTG_22043, PGTG_22340 -> CTD kinase subunit gamma, and Cyclin/Cyclin-like subunit Ssn8
PGTG_03730, PGTG_06549, PGTG_07307, PGTG_10130, PGTG_10429, PGTG_16409, PGTG_16421, PGTG_18742, PGTG_20773, PGTG_22340 -> cyclin/CDK positive transcription elongation factor complex, and Cyclin/Cyclin-like subunit Ssn8
PGTG_03730, PGTG_10429, PGTG_16421, PGTG_18742, PGTG_20773 -> cyclin/CDK positive transcription elongation factor complex, and Cyclin/Cyclin-like subunit Ssn8
PGTG_02098, PGTG_02381, PGTG_02408, PGTG_03558, PGTG_06781, PGTG_12354, PGTG_15174, PGTG_16133, PGTG_17906, PGTG_20674, PGTG_22043 -> CTD kinase subunit gamma, and FACT complex subunit Spt16
PGTG_04379, PGTG_08224, PGTG_08307, PGTG_08319, PGTG_15522, PGTG_17536 -> Nem1-Spo7 phosphatase complex
PGTG_00158, PGTG_03034, PGTG_04701, PGTG_05938, PGTG_10652, PGTG_10360, PGTG_12120, PGTG_16325, PGTG_19625, PGTG_22320 -> Mitochondrial transcription initiation, and SprT-like
PGTG_00158, PGTG_03034, PGTG_05938, PGTG_10652, PGTG_19625 -> SprT-like, and HIT domain
PGTG_04701, PGTG_10360, PGTG_12120, PGTG_16325, PGTG_22320 -> Mitochondrial transcription initiation
PGTG_00607, PGTG_00230, PGTG_00610, PGTG_00613, PGTG_00186, PGTG_00356, PGTG_00872, PGTG_01274, PGTG_03257, PGTG_03679, MED17, PGTG_05776, PGTG_05049, PGTG_05193, PGTG_06315, PGTG_06186, PGTG_06575, MED10, PGTG_06999, MED5, MED6, PGTG_08300, PGTG_08868, PGTG_09087, PGTG_09091, MED11, PGTG_10052, PGTG_10198, PGTG_10821, PGTG_10901, PGTG_10402, PGTG_11496, PGTG_11842, PGTG_11641, PGTG_12224, MED18, PGTG_14364, PGTG_14407, PGTG_14117, PGTG_15480, PGTG_16035, PGTG_16673, PGTG_17809, PGTG_17849, PGTG_18155, PGTG_18382, MED18-2, PGTG_18976, PGTG_19706, PGTG_20641, PGTG_20731, MED4, PGTG_21421, PGTG_21725, PGTG_21835, PGTG_22152, PGTG_22241, PGTG_22252 -> Mediator complex, and Cytochrome P450 - arranged by substrate type
PGTG_00230, PGTG_00610, PGTG_00186, PGTG_00356, PGTG_00872, PGTG_01274, PGTG_03257, PGTG_03679, MED17, PGTG_05049, PGTG_05193, PGTG_06315, PGTG_06186, PGTG_06575, MED10, PGTG_06999, MED5, MED6, PGTG_08300, PGTG_08868, PGTG_09087, PGTG_09091, MED11, PGTG_10052, PGTG_10198, PGTG_10402, PGTG_11496, PGTG_11842, PGTG_11641, PGTG_12224, MED18, PGTG_14364, PGTG_14407, PGTG_14117, PGTG_15480, PGTG_16035, PGTG_16673, PGTG_17849, PGTG_18155, PGTG_18382, MED18-2, PGTG_18976, PGTG_19706, PGTG_20641, PGTG_20731, MED4, PGTG_21421, PGTG_21725, PGTG_21835, PGTG_22152, PGTG_22241, PGTG_22252 -> Mediator complex, and Cytochrome P450 - arranged by substrate type
PGTG_00230, PGTG_00610, PGTG_00186, PGTG_00356, PGTG_00872, PGTG_01274, PGTG_03257, PGTG_03679, MED17, PGTG_05049, PGTG_05193, PGTG_06315, PGTG_06186, PGTG_06575, MED10, PGTG_06999, MED5, MED6, PGTG_08300, PGTG_08868, PGTG_09091, MED11, PGTG_10052, PGTG_10198, PGTG_10402, PGTG_11496, PGTG_11842, PGTG_12224, MED18, PGTG_14364, PGTG_14117, PGTG_15480, PGTG_16673, PGTG_18155, PGTG_18382, MED18-2, PGTG_18976, PGTG_19706, PGTG_20641, PGTG_20731, MED4, PGTG_21421, PGTG_21725, PGTG_21835, PGTG_22241, PGTG_22252 -> Mediator complex, and Cytochrome P450 - arranged by substrate type
PGTG_00230, PGTG_00610, PGTG_00186, PGTG_00356, PGTG_00872, PGTG_03679, MED17, PGTG_05049, PGTG_05193, PGTG_06315, PGTG_06186, PGTG_06575, MED10, PGTG_06999, MED5, MED6, PGTG_08300, PGTG_08868, MED11, PGTG_10052, PGTG_10198, PGTG_10402, PGTG_11496, PGTG_11842, PGTG_12224, MED18, PGTG_14364, PGTG_14117, PGTG_15480, PGTG_16673, PGTG_18155, PGTG_18382, MED18-2, PGTG_18976, PGTG_20641, PGTG_20731, MED4, PGTG_21421, PGTG_21835, PGTG_22241, PGTG_22252 -> Mixed, incl. Mediator complex, and Microbody lumen
PGTG_00230, PGTG_00356, PGTG_00872, PGTG_03679, MED17, PGTG_05049, PGTG_05193, PGTG_06315, PGTG_06186, PGTG_06575, MED10, PGTG_06999, MED5, MED6, PGTG_08300, PGTG_08868, MED11, PGTG_10052, PGTG_10402, PGTG_11496, PGTG_11842, PGTG_12224, MED18, PGTG_14117, PGTG_15480, PGTG_16673, PGTG_18155, PGTG_18382, MED18-2, PGTG_18976, PGTG_20731, MED4, PGTG_21421, PGTG_21835, PGTG_22241, PGTG_22252 -> Mediator complex, and Microbody lumen
PGTG_00356, PGTG_00872, PGTG_03679, MED17, PGTG_05049, PGTG_05193, PGTG_06315, PGTG_06186, PGTG_06575, MED10, PGTG_06999, MED6, PGTG_08300, PGTG_08868, PGTG_10052, PGTG_10402, PGTG_11496, PGTG_12224, PGTG_15480, PGTG_16673, PGTG_18976, PGTG_20731, MED4, PGTG_21421, PGTG_21835, PGTG_22252 -> Mediator complex, and START domain
PGTG_00872, MED17, PGTG_05193, PGTG_06315, PGTG_06186, PGTG_06575, MED10, PGTG_06999, MED6, PGTG_08300, PGTG_08868, PGTG_10052, PGTG_11496, PGTG_12224, PGTG_16673, PGTG_18976, PGTG_20731, MED4, PGTG_21421, PGTG_21835, PGTG_22252 -> Mediator complex, and START domain
MED17, PGTG_06186, MED10, PGTG_06999, MED6, PGTG_08300, PGTG_08868, PGTG_10052, PGTG_11496, PGTG_12224, PGTG_18976, PGTG_20731, MED4, PGTG_21421, PGTG_21835, PGTG_22252 -> Mediator complex
MED17, MED10, PGTG_06999, MED6, PGTG_08300, PGTG_10052, PGTG_11496, PGTG_12224, PGTG_18976, PGTG_20731, MED4 -> Mediator complex
MED17, MED10, MED6, PGTG_10052, PGTG_12224, PGTG_20731 -> Core mediator complex, and Activator
PGTG_00230, MED5, PGTG_11842, MED18, MED18-2 -> Med18 protein, and Mediator complex, subunit Med5, fungi
PGTG_04733, PGTG_11645, PGTG_11662, PGTG_21812, PGTG_21813, PGTG_22225, PGTG_22226 -> L-arabinose catabolic process, and Cytochrome P450 - arranged by substrate type
PGTG_00651, PGTG_00372, PGTG_00540, PGTG_01961, PGTG_00747, PGTG_00867, PGTG_02206, PGTG_03307, PGTG_03509, PGTG_03654, PGTG_03791, PGTG_05188, PGTG_05189, PGTG_05190, PGTG_06273, PGTG_06786, PGTG_07123, PGTG_07825, PGTG_07863, PGTG_07758, PGTG_08060, PGTG_08799, PGTG_08883, PGTG_08738, PGTG_09378, PGTG_09643, PGTG_10042, PGTG_10342, PGTG_12111, PGTG_12181, PGTG_12209, PGTG_13397, PGTG_13842, PGTG_14443, PGTG_14479, PGTG_14824, PGTG_14214, PGTG_15653, PGTG_16665, PGTG_16722, PGTG_16928, PGTG_17145, PGTG_19991, PGTG_20615, PGTG_21318, PGTG_21387, PGTG_21378, PGTG_21379, PGTG_21649 -> Mixed, incl. SWI/SNF superfamily-type complex, and JmjC domain
PGTG_00651, PGTG_00372, PGTG_00540, PGTG_01961, PGTG_00747, PGTG_00867, PGTG_02206, PGTG_03307, PGTG_03509, PGTG_03654, PGTG_03791, PGTG_05188, PGTG_05189, PGTG_05190, PGTG_06273, PGTG_06786, PGTG_07825, PGTG_07863, PGTG_07758, PGTG_08799, PGTG_08883, PGTG_08738, PGTG_09378, PGTG_09643, PGTG_10042, PGTG_12111, PGTG_12181, PGTG_12209, PGTG_13397, PGTG_14443, PGTG_14824, PGTG_14214, PGTG_15653, PGTG_16665, PGTG_16722, PGTG_17145, PGTG_19991, PGTG_20615, PGTG_21318, PGTG_21378, PGTG_21379, PGTG_21649 -> Mixed, incl. SWI/SNF superfamily-type complex, and SWIB/MDM2 domain
PGTG_00651, PGTG_00372, PGTG_00540, PGTG_01961, PGTG_00747, PGTG_00867, PGTG_02206, PGTG_03307, PGTG_03509, PGTG_03654, PGTG_03791, PGTG_05190, PGTG_06273, PGTG_06786, PGTG_07825, PGTG_07863, PGTG_07758, PGTG_08883, PGTG_08738, PGTG_09378, PGTG_09643, PGTG_10042, PGTG_12111, PGTG_12181, PGTG_12209, PGTG_13397, PGTG_14443, PGTG_14824, PGTG_14214, PGTG_16665, PGTG_16722, PGTG_17145, PGTG_19991, PGTG_20615, PGTG_21318, PGTG_21378, PGTG_21379 -> Mixed, incl. RMTs methylate histone arginines, and Sdc1/DPY30
PGTG_00651, PGTG_00372, PGTG_01961, PGTG_00747, PGTG_00867, PGTG_03307, PGTG_03654, PGTG_03791, PGTG_05190, PGTG_06273, PGTG_07825, PGTG_07863, PGTG_07758, PGTG_08883, PGTG_08738, PGTG_09378, PGTG_10042, PGTG_12111, PGTG_12181, PGTG_12209, PGTG_13397, PGTG_14443, PGTG_14824, PGTG_14214, PGTG_16665, PGTG_16722, PGTG_17145, PGTG_19991, PGTG_20615, PGTG_21378, PGTG_21379 -> Mixed, incl. RMTs methylate histone arginines, and Sdc1/DPY30
PGTG_00651, PGTG_00372, PGTG_01961, PGTG_00747, PGTG_00867, PGTG_03307, PGTG_03654, PGTG_03791, PGTG_05190, PGTG_06273, PGTG_07825, PGTG_07863, PGTG_07758, PGTG_08738, PGTG_09378, PGTG_10042, PGTG_12111, PGTG_12181, PGTG_12209, PGTG_13397, PGTG_14443, PGTG_14214, PGTG_16665, PGTG_17145, PGTG_19991, PGTG_20615 -> SWI/SNF superfamily-type complex, and SWIB/MDM2 domain
PGTG_00651, PGTG_00372, PGTG_01961, PGTG_00747, PGTG_00867, PGTG_03791, PGTG_05190, PGTG_06273, PGTG_07825, PGTG_07863, PGTG_07758, PGTG_08738, PGTG_09378, PGTG_10042, PGTG_12111, PGTG_13397, PGTG_14214, PGTG_16665, PGTG_17145, PGTG_19991, PGTG_20615 -> SWI/SNF superfamily-type complex, and SWIB/MDM2 domain
PGTG_00651, PGTG_00372, PGTG_01961, PGTG_00747, PGTG_00867, PGTG_03791, PGTG_05190, PGTG_06273, PGTG_07863, PGTG_07758, PGTG_08738, PGTG_10042, PGTG_13397, PGTG_17145, PGTG_19991, PGTG_20615 -> RMTs methylate histone arginines, and DNA-binding RFX-type winged-helix domain
PGTG_00651, PGTG_00372, PGTG_01961, PGTG_00867, PGTG_03791, PGTG_05190, PGTG_06273, PGTG_07863, PGTG_08738, PGTG_13397, PGTG_19991 -> RSC-type complex, and SWI/SNF complex
PGTG_00651, PGTG_00867, PGTG_05190, PGTG_06273, PGTG_13397, PGTG_19991 -> RSC-type complex, and SWIRM domain
PGTG_07123, PGTG_08060, PGTG_10342, PGTG_13842, PGTG_14479, PGTG_16928 -> JmjC domain, and Spp1/CFP1
PGTG_00328, PGTG_00346, PGTG_01491, PGTG_01969, PGTG_01970, PGTG_01971, PGTG_01086, PGTG_02335, PGTG_02370, PGTG_02375, PGTG_03324, PGTG_03345, PGTG_05974, PGTG_05353, PGTG_06257, PGTG_07322, PGTG_06984, PGTG_07785, PGTG_08062, PGTG_07555, PGTG_08794, PGTG_09121, PGTG_10627, PGTG_10770, PGTG_11767, PGTG_11649, PGTG_12180, PGTG_14124, PGTG_14791, PGTG_15304, PGTG_15313, PGTG_15422, PGTG_16013, PGTG_17818, PGTG_17823, PGTG_18028, PGTG_18491, PGTG_18348, CLP1, PGTG_19504, PGTG_21624, PGTG_22107, PGTG_22123, PGTG_22369 -> mRNA cleavage factor complex, and Positive regulation of protein import into nucleus
PGTG_00328, PGTG_01491, PGTG_01969, PGTG_01970, PGTG_01971, PGTG_01086, PGTG_02370, PGTG_02375, PGTG_03324, PGTG_03345, PGTG_05974, PGTG_05353, PGTG_06257, PGTG_07322, PGTG_07785, PGTG_08062, PGTG_08794, PGTG_10627, PGTG_11767, PGTG_11649, PGTG_12180, PGTG_14124, PGTG_14791, PGTG_15422, PGTG_16013, PGTG_17818, PGTG_17823, PGTG_18028, PGTG_18491, PGTG_18348, CLP1, PGTG_19504, PGTG_21624, PGTG_22123, PGTG_22369 -> mRNA cleavage factor complex, and Zinc finger
PGTG_00328, PGTG_01491, PGTG_01969, PGTG_01970, PGTG_01971, PGTG_01086, PGTG_02370, PGTG_02375, PGTG_03324, PGTG_03345, PGTG_05974, PGTG_05353, PGTG_06257, PGTG_07785, PGTG_08794, PGTG_10627, PGTG_11767, PGTG_12180, PGTG_14124, PGTG_14791, PGTG_15422, PGTG_16013, PGTG_17818, PGTG_18028, PGTG_18491, CLP1, PGTG_19504, PGTG_21624, PGTG_22123, PGTG_22369 -> mRNA cleavage factor complex, and Zinc finger
PGTG_00328, PGTG_01491, PGTG_01970, PGTG_01086, PGTG_02370, PGTG_02375, PGTG_03324, PGTG_03345, PGTG_05974, PGTG_05353, PGTG_06257, PGTG_07785, PGTG_10627, PGTG_11767, PGTG_12180, PGTG_14124, PGTG_15422, PGTG_16013, PGTG_17818, PGTG_18028, PGTG_18491, CLP1, PGTG_22123, PGTG_22369 -> mRNA cleavage factor complex
PGTG_00328, PGTG_01491, PGTG_01086, PGTG_02370, PGTG_03345, PGTG_07785, PGTG_14124, PGTG_18028, PGTG_22123, PGTG_22369 -> mRNA cleavage and polyadenylation specificity factor complex
